A KEGG organism pathway
Organism: Glossina fuscipes (tsetse fly) (Eukaryotes > Animals > Insects > Diptera)
The steps and any description are KEGG's general ones. This genome's genes are matched to them by orthology.

[Reaction sequence 1]
1) Acetyl-CoA <=> Acetoacetyl-CoA. 2 Acetyl-CoA <=> CoA + Acetoacetyl-CoA (R00238, EC 2.3.1.9). Catalysed by acetyl-CoA C-acetyltransferase: Acat2 (119632571), Acat1 (119637104).
2) Acetoacetyl-CoA + Acetyl-CoA => (S)-3-Hydroxy-3-methylglutaryl-CoA. (S)-3-Hydroxy-3-methylglutaryl-CoA + CoA <=> Acetyl-CoA + H2O + Acetoacetyl-CoA (R01978, EC 2.3.3.10). Catalysed by hydroxymethylglutaryl-CoA synthase: 119641635.
3) (S)-3-Hydroxy-3-methylglutaryl-CoA => (R)-Mevalonate. (R)-Mevalonate + CoA + 2 NADP+ <=> (S)-3-Hydroxy-3-methylglutaryl-CoA + 2 NADPH + 2 H+ (R02082, EC 1.1.1.34). Catalysed by hydroxymethylglutaryl-CoA reductase (NADPH): Hmgcr (119634515).
4) (R)-Mevalonate => (R)-5-Phosphomevalonate. ATP + (R)-Mevalonate <=> ADP + (R)-5-Phosphomevalonate (R02245, EC 2.7.1.36). Catalysed by mevalonate kinase: 119635990.
5) (R)-5-Phosphomevalonate => (R)-5-Diphosphomevalonate. ATP + (R)-5-Phosphomevalonate <=> ADP + (R)-5-Diphosphomevalonate (R03245, EC 2.7.4.2). Catalysed by phosphomevalonate kinase: 119641797.
6) (R)-5-Diphosphomevalonate => Isopentenyl diphosphate. ATP + (R)-5-Diphosphomevalonate <=> ADP + Orthophosphate + Isopentenyl diphosphate + CO2 (R01121, EC 4.1.1.33). Catalysed by diphosphomevalonate decarboxylase: Mvd (119631562).
7) Isopentenyl diphosphate <=> Dimethylallyl diphosphate (R01123, EC 5.3.3.2). Catalysed by isopentenyl-diphosphate Delta-isomerase: Idi (119638865), 119641694.

[Reaction sequence 2]
1) Dimethylallyl diphosphate + Isopentenyl diphosphate => Geranyl diphosphate. Dimethylallyl diphosphate + Isopentenyl diphosphate <=> Diphosphate + Geranyl diphosphate (R01658, EC 2.5.1.1). Catalysed by farnesyl diphosphate synthase: Fpps (119636193); geranylgeranyl diphosphate synthase, type III: qm (119645124).
2) Geranyl diphosphate + Isopentenyl diphosphate => trans,trans-Farnesyl diphosphate. Geranyl diphosphate + Isopentenyl diphosphate <=> Diphosphate + trans,trans-Farnesyl diphosphate (R02003, EC 2.5.1.10). Catalysed by farnesyl diphosphate synthase: Fpps; geranylgeranyl diphosphate synthase, type III: qm.
3) trans,trans-Farnesyl diphosphate + Isopentenyl diphosphate => Geranylgeranyl diphosphate. trans,trans-Farnesyl diphosphate + Isopentenyl diphosphate <=> Diphosphate + Geranylgeranyl diphosphate (R02061, EC 2.5.1.29). Catalysed by geranylgeranyl diphosphate synthase, type III: qm.

[Further reactions]
trans,trans-Farnesyl diphosphate => ditrans,polycis-Polyprenyl diphosphate. trans,trans-Farnesyl diphosphate + n Isopentenyl diphosphate <=> ditrans,polycis-Polyprenyl diphosphate + n Diphosphate (R05556, EC 2.5.1.87). Catalysed by dehydrodolichyl diphosphate syntase complex subunit NUS1: Tango14 (119633525).
(2E,6E)-Farnesol <=> 2-trans,6-trans-Farnesal. (2E,6E)-Farnesol + NADP+ <=> 2-trans,6-trans-Farnesal + NADPH + H+ (R03264, EC 1.1.1.216). Catalysed by NADP+-dependent farnesol dehydrogenase: 119633016, 119640768, 119642700, 119644012, 119644027, 119644268, 119644774.
trans,trans-Farnesyl diphosphate => all-trans-Decaprenyl diphosphate. trans,trans-Farnesyl diphosphate + 7 Isopentenyl diphosphate <=> all-trans-Decaprenyl diphosphate + 7 Diphosphate (R09249, EC 2.5.1.91). Catalysed by decaprenyl-diphosphate synthase subunit 1: qless (119634380); decaprenyl-diphosphate synthase subunit 2: Pdss2 (119632327).
trans,trans-Farnesyl diphosphate => S-Farnesyl protein. trans,trans-Farnesyl diphosphate + Protein-cysteine <=> S-Farnesyl protein + Diphosphate (R09844, EC 2.5.1.58). Catalysed by protein farnesyltransferase subunit beta: Fntb (119639538); protein farnesyltransferase/geranylgeranyltransferase type-1 subunit alpha: Fnta (119633645).
S-Farnesyl protein => Protein C-terminal S-farnesyl-L-cysteine. S-Farnesyl protein + H2O <=> Protein C-terminal S-farnesyl-L-cysteine + Peptide (R09845, EC 3.4.24.84). Catalysed by STE24 endopeptidase: 119642197; intramembrane prenyl-peptidase: Sras (119635393).
Protein C-terminal S-farnesyl-L-cysteine => Protein C-terminal S-farnesyl-L-cysteine methyl ester. S-Adenosyl-L-methionine + Protein C-terminal S-farnesyl-L-cysteine <=> S-Adenosyl-L-homocysteine + Protein C-terminal S-farnesyl-L-cysteine methyl ester (R04496, EC 2.1.1.100). Catalysed by protein-S-isoprenylcysteine O-methyltransferase: ste14 (119631654).

Name of this pathway: Terpenoid backbone biosynthesis - Glossina fuscipes (tsetse fly)
KEGG pathway gfs00900
Class: Metabolism > Metabolism of terpenoids and polyketides

[Modules complete in this genome]
C10-C20 isoprenoid biosynthesis, non-plant eukaryotes (M00367)
C5 isoprenoid biosynthesis, mevalonate pathway (M00095)
